L-threonine degradation via oxydo-reductase pathway in Deinococcus gobiensis I-0

Class: Amino-acid degradation. Proteins placed by automatic annotation (unreviewed entries).

Sub-pathway: glycine from L-threonine
Step 1 of 2: L-threonine 3-dehydrogenase (EC 1.1.1.103). Genes: tdh (DGo_CA2082, H8GY81)
  L-threonine + NAD(+) = (2S)-2-amino-3-oxobutanoate + NADH + H(+) [RHEA:13161]
